One subsystem of phaeogem Undaria pinnatifida, a genome-scale metabolic model of Undaria pinnatifida: 3 reactions and 11 genes.

reaction | equation | compartment | EC | gene rule | PMID
beta-D-Glucose 6-phosphate ketol-isomerase | α-D-glucose 6-phosphate <=> β-D-fructofuranose 6-phosphate | cytosol | - | (UNPIN0170CG0100) or (UNPIN0140CG0010) or (UNPIN0134CG0120) or (UNPIN0170CG0110) or (UNPIN0134CG0120 and UNPIN0170CG0110) | -
D-mannose-6-phosphate aldose-ketose-isomerase | D-mannopyranose 6-phosphate <=> β-D-fructofuranose 6-phosphate | cytosol | - | (UNPIN0130CG0020) or (UNPIN0527CG0030) or (UNPIN0570CG0020 and UNPIN3658CG0010) or (UNPIN0254CG0010) or (UNPIN3658CG0010) or (UNPIN0527CG0030 and UNPIN0570CG0020 and UNPIN3658CG0010 and UNPIN0130CG0020 and UNPIN0254CG0010) | -
D-Mannose 6-phosphate 1,6-phosphomutase | α-D-mannose 1-phosphate <=> D-mannopyranose 6-phosphate | cytosol | - | (UNPIN0407CG0020) or (UNPIN0076CG0150) | -

Subsystem: GDP-mannose biosynthesis